Sulfur metabolism - Dickeya lacustris
KEGG pathway dlc00920
Organism: Dickeya lacustris (Prokaryotes > Bacteria > Enterobacteria > Dickeya)
The steps and any description are KEGG's general ones. This genome's genes are matched to them by orthology.
Class: Metabolism > Energy metabolism

Sulfur is an essential element for life and the metabolism of organic sulfur compounds plays an important role in the global sulfur cycle. Sulfur occurs in various oxidation states ranging from +6 in sulfate to -2 in sulfide (H2S). Sulfate reduction can occur in both an energy consuming assimilatory pathway and an energy producing dissimilatory pathway. The assimilatory pathway, which is found in a wide range of organisms, produces reduced sulfur compounds for the biosynthesis of S-containing amino acids and does not lead to direct excretion of sulfide. In the dissimilatory pathway, which is restricted to obligatory anaerobic bacterial and archaeal lineages, sulfate (or sulfur) is the terminal electron acceptor of the respiratory chain producing large quantities of inorganic sulfide. Both pathways start from the activation of sulfate by reaction with ATP to form adenylyl sulfate (APS). In the assimilatory pathway APS is converted to 3'-phosphoadenylyl sulfate (PAPS) and then reduced to sulfite, and sulfite is further reduced to sulfide by the assimilatory sulfite reductase. In the dissimilatory pathway APS is directly reduced to sulfite, and sulfite is further reduced to sulfide by the dissimilatory sulfite reductase. The capacity for oxidation of sulfur is quite widespread among bacteria and archaea, comprising phototrophs and chemolithoautotrophs. The SOX (sulfur-oxidation) system is a well-known sulfur oxidation pathway and is found in both photosynthetic and non-photosynthetic sulfur-oxidizing bacteria. Green sulfur bacteria and purple sulfur bacteria carry out anoxygenic photosynthesis with reduced sulfur compounds such as sulfide and elemental sulfur, as well as thiosulfate (in some species with the SOX system), as the electron donor for photoautotrophic growth. In some chemolithoautotrophic sulfur oxidizers (such as Thiobacillus denitrificans), it has been suggested that dissimilatory sulfur reduction enzymes operate in the reverse direction, forming a sulfur oxidation pathway from sulfite to APS and then to sulfate.

Assimilatory sulfate reduction, sulfate => H2S (module M00176, complete in this genome)
1. Sulfate <=> Adenylyl sulfate. ATP + Sulfate <=> Diphosphate + Adenylyl sulfate (R00529, EC 2.7.7.4). Catalysed by sulfate adenylyltransferase subunit 1: cysN (O1Q98_15670); sulfate adenylyltransferase subunit 2: cysD (O1Q98_15665).
2. Adenylyl sulfate => 3'-Phosphoadenylyl sulfate. ATP + Adenylyl sulfate <=> ADP + 3'-Phosphoadenylyl sulfate (R00509, EC 2.7.1.25). Catalysed by adenylylsulfate kinase: cysC (O1Q98_15675).
3. 3'-Phosphoadenylyl sulfate => Sulfite. Thioredoxin + 3'-Phosphoadenylyl sulfate <=> Thioredoxin disulfide + Sulfite + Adenosine 3',5'-bisphosphate (R02021, EC 1.8.4.8). Catalysed by phosphoadenosine phosphosulfate reductase: O1Q98_15655.
4. Sulfite <=> Hydrogen sulfide. Hydrogen sulfide + 3 NADP+ + 3 H2O <=> Sulfite + 3 NADPH + 3 H+ (R00858, EC 1.8.1.2). Catalysed by sulfite reductase (NADPH) flavoprotein alpha-component: cysJ (O1Q98_15645); sulfite reductase (NADPH) hemoprotein beta-component: cysI (O1Q98_15650).

Further reactions
  L-Serine => O-Acetyl-L-serine. L-Serine + Acetyl-CoA <=> O-Acetyl-L-serine + CoA (R00586, EC 2.3.1.30). Catalysed by serine O-acetyltransferase: cysE (O1Q98_10540).
  3'-Phosphoadenylyl sulfate => Adenylyl sulfate. 3'-Phosphoadenylyl sulfate + H2O <=> Adenylyl sulfate + Orthophosphate (R00508, EC 3.1.3.7). Catalysed by 3'(2'), 5'-bisphosphate nucleotidase: cysQ (O1Q98_15400).
  O-Succinyl-L-homoserine + Hydrogen sulfide => Succinate + L-Homocysteine. O-Succinyl-L-homoserine + Hydrogen sulfide <=> L-Homocysteine + Succinate (R01288, EC 2.5.1.48). Catalysed by cystathionine gamma-synthase: metB (O1Q98_12575).
  Thiosulfate => Sulfite. Thiosulfate + Cyanide ion <=> Sulfite + Thiocyanate (R01931, EC 2.8.1.1). Catalysed by thiosulfate/3-mercaptopyruvate sulfurtransferase: sseA (O1Q98_06475); thiosulfate sulfurtransferase: glpE (O1Q98_13165); thiosulfate sulfurtransferase: O1Q98_09935.
  L-Homoserine => O-Succinyl-L-homoserine. Succinyl-CoA + L-Homoserine <=> CoA + O-Succinyl-L-homoserine (R01777, EC 2.3.1.46). Catalysed by homoserine O-succinyltransferase/O-acetyltransferase: metA (O1Q98_13840).
  Alkanesulfonate => Sulfite. Alkanesulfonate + Reduced FMN + Oxygen <=> Aldehyde + FMN + Sulfite + H2O (R07210, EC 1.14.14.5). Catalysed by FMN reductase: ssuE (O1Q98_04070); alkanesulfonate monooxygenase: ssuD (O1Q98_04080).
  Methanesulfonic acid => Sulfite. Methanesulfonic acid + Reduced FMN + Oxygen <=> FMN + Sulfite + H2O + Formaldehyde (R10206, EC 1.14.14.34, 1.14.14.5). Catalysed by FMN reductase: ssuE; alkanesulfonate monooxygenase: ssuD.

Other genes on the map
  O1Q98_06820: sulfate ABC transporter substrate-binding protein [K23163]
  cysT (O1Q98_06815): sulfate ABC transporter permease subunit CysT [K02046]
  cysW (O1Q98_06810): sulfate ABC transporter permease subunit CysW [K02047]
  O1Q98_06805: sulfate ABC transporter ATP-binding protein [K02045; EC 7.3.2.3]
  O1Q98_04075: sulfonate ABC transporter substrate-binding protein [K15553]
  O1Q98_19345: ABC transporter substrate-binding protein [K15553]
  ssuC (O1Q98_04085): aliphatic sulfonate ABC transporter permease SsuC [K15554]
  O1Q98_19250: ABC transporter permease [K15554]
  O1Q98_19340: ABC transporter permease [K15554]
  ssuB (O1Q98_04090): aliphatic sulfonates ABC transporter ATP-binding protein [K15555; EC 7.6.2.14]
  O1Q98_19335: ABC transporter ATP-binding protein [K15555; EC 7.6.2.14]
  cysK (O1Q98_07555): cysteine synthase

Modules complete in this genome
  Cysteine biosynthesis, serine => cysteine (M00021)
  Assimilatory sulfate reduction, sulfate => H2S (M00176)
